Organism: Glycine max
Source: MapMan bin assignment (MapMan store resource 533)

Catalytic component DPMS1 (2):
LOC100500321, LOC100802117

Membrane-anchor component DPMS2 (2):
- LOC100786362 (dolichol-phosphate mannose synthase subunit 2)
- LOC100527352 (dolichol-phosphate mannose synthase subunit 2)

Membrane-anchor component DPMS3 (2):
LOC100775904, LOC100796507

MapMan bin: Protein modification > glycosylation > N-linked glycosylation > DPMS dolichol-phosphate-mannose synthase complex
Identifier: 18.1.1.2
Parent bin: Protein modification > glycosylation > N-linked glycosylation
Child terms with annotated genes: Protein modification > glycosylation > N-linked glycosylation > DPMS dolichol-phosphate-mannose synthase complex > catalytic component DPMS1 (2); Protein modification > glycosylation > N-linked glycosylation > DPMS dolichol-phosphate-mannose synthase complex > membrane-anchor component DPMS2 (2); Protein modification > glycosylation > N-linked glycosylation > DPMS dolichol-phosphate-mannose synthase complex > membrane-anchor component DPMS3 (2)
